Organism: Streptomyces nitrosporeus. Proteins placed by automatic annotation (unreviewed entries).

Sub-pathway: NH(3) and pyruvate from L-alanine
Step 1 of 1: alanine dehydrogenase (EC 1.4.1.1). Genes: ald (CP967_27470, A0A5J6FJH2)
  L-alanine + NAD(+) + H2O = pyruvate + NH4(+) + NADH + H(+) [RHEA:18405]

Pathway: L-alanine degradation via dehydrogenase pathway (amino-acid degradation) in Streptomyces nitrosporeus.
